Pinene, camphor and geraniol degradation - Pandoraea commovens
KEGG pathway pcom00907
Organism: Pandoraea commovens (Prokaryotes > Bacteria > Betaproteobacteria > Pandoraea)
The steps and any description are KEGG's general ones. This genome's genes are matched to them by orthology.
Class: Metabolism > Metabolism of terpenoids and polyketides

## Reactions
  3-Hydroxy-3-(4-methylpent-3-en-1-yl)glutaryl-CoA => 7-Methyl-3-oxo-6-octenoyl-CoA. 3-Hydroxy-3-(4-methylpent-3-en-1-yl)glutaryl-CoA <=> 7-Methyl-3-oxo-6-octenoyl-CoA + Acetate (R08090, EC 4.1.3.4). Catalysed by hydroxymethylglutaryl-CoA lyase: NTU39_02360, NTU39_04375, NTU39_13895.
  7-Methyl-3-oxo-6-octenoyl-CoA => 5-Methylhex-4-enoyl-CoA. 7-Methyl-3-oxo-6-octenoyl-CoA + CoA <=> 5-Methylhex-4-enoyl-CoA + Acetyl-CoA (R08091, EC 2.3.1.16). Catalysed by acetyl-CoA acyltransferase: NTU39_04755, NTU39_13775.
  (2E)-5-Methylhexa-2,4-dienoyl-CoA => 3-Hydroxy-5-methylhex-4-enoyl-CoA. (2E)-5-Methylhexa-2,4-dienoyl-CoA + H2O <=> 3-Hydroxy-5-methylhex-4-enoyl-CoA (R08093, EC 4.2.1.17). Catalysed by enoyl-CoA hydratase: NTU39_24030.
  5-Methyl-3-oxo-4-hexenoyl-CoA => 3-Methylcrotonyl-CoA. 5-Methyl-3-oxo-4-hexenoyl-CoA + CoA <=> 3-Methylcrotonyl-CoA + Acetyl-CoA (R08095, EC 2.3.1.16). Catalysed by acetyl-CoA acyltransferase: NTU39_04755, NTU39_13775.
  cis-2-Methyl-5-isopropylhexa-2,5-dienoyl-CoA => 3-Hydroxy-2,6-dimethyl-5-methylene-heptanoyl-CoA. cis-2-Methyl-5-isopropylhexa-2,5-dienoyl-CoA + H2O <=> 3-Hydroxy-2,6-dimethyl-5-methylene-heptanoyl-CoA (R06411, EC 4.2.1.17). Catalysed by enoyl-CoA hydratase: NTU39_24030.
  trans-2-Methyl-5-isopropylhexa-2,5-dienoyl-CoA => 3-Hydroxy-2,6-dimethyl-5-methylene-heptanoyl-CoA. trans-2-Methyl-5-isopropylhexa-2,5-dienoyl-CoA + H2O <=> 3-Hydroxy-2,6-dimethyl-5-methylene-heptanoyl-CoA (R06412, EC 4.2.1.17). Catalysed by enoyl-CoA hydratase: NTU39_24030.
